# Glycine, serine and threonine metabolism - Nanchangia anserum
KEGG pathway wik00260
Organism: Nanchangia anserum (Prokaryotes > Bacteria > Actinomycetota > Nanchangia)
Projected from a reference pathway through KEGG orthologs, so not all of it need apply to this organism.
Class: Metabolism > Amino acid metabolism

[Threonine biosynthesis, aspartate => homoserine => threonine (module M00018, complete in this genome)]
Step 1: L-Aspartate => 4-Phospho-L-aspartate. ATP + L-Aspartate <=> ADP + 4-Phospho-L-aspartate (R00480, EC 2.7.2.4). Catalysed by aspartate kinase: H8R18_07665.
Step 2: 4-Phospho-L-aspartate => L-Aspartate 4-semialdehyde. L-Aspartate 4-semialdehyde + Orthophosphate + NADP+ <=> 4-Phospho-L-aspartate + NADPH + H+ (R02291, EC 1.2.1.11). Catalysed by aspartate-semialdehyde dehydrogenase: H8R18_07660.
Step 3: L-Aspartate 4-semialdehyde <=> L-Homoserine. L-Homoserine + NAD+ <=> L-Aspartate 4-semialdehyde + NADH + H+ (R01773, EC 1.1.1.3). Catalysed by homoserine dehydrogenase: H8R18_02050. Alternatively: L-Homoserine + NADP+ <=> L-Aspartate 4-semialdehyde + NADPH + H+ (R01775, EC 1.1.1.3). Catalysed by homoserine dehydrogenase: H8R18_02050.
Step 4: L-Homoserine => O-Phospho-L-homoserine. ATP + L-Homoserine <=> ADP + O-Phospho-L-homoserine (R01771, EC 2.7.1.39). Catalysed by homoserine kinase: H8R18_02060.
Step 5: O-Phospho-L-homoserine => L-Threonine. O-Phospho-L-homoserine + H2O <=> L-Threonine + Orthophosphate (R01466, EC 4.2.3.1). Catalysed by threonine synthase: H8R18_02055.

[Further reactions]
- Glycine <=> L-Serine. 5,10-Methylenetetrahydrofolate + Glycine + H2O <=> Tetrahydrofolate + L-Serine (R00945, EC 2.1.2.1). Catalysed by glycine hydroxymethyltransferase: H8R18_01550.
- L-Serine => Pyruvate. L-Serine <=> Pyruvate + Ammonia (R00220, EC 4.3.1.17, 4.3.1.19). Catalysed by L-serine dehydratase: H8R18_04540; threonine dehydratase: ilvA (H8R18_04910).
- Dihydrolipoylprotein => Lipoylprotein. Dihydrolipoylprotein + NAD+ <=> Lipoylprotein + NADH + H+ (R03815, EC 1.8.1.4). Catalysed by dihydrolipoyl dehydrogenase: lpdA (H8R18_03700).
- Glycine => Guanidinoacetate. L-Arginine + Glycine <=> L-Ornithine + Guanidinoacetate (R00565, EC 2.1.4.1). Catalysed by glycine amidinotransferase: H8R18_07530.
- L-Threonine => 2-Oxobutanoate. L-Threonine <=> 2-Oxobutanoate + Ammonia (R00996, EC 4.3.1.19). Catalysed by threonine dehydratase: ilvA.
- L-Serine => L-Tryptophan. L-Serine + Indoleglycerol phosphate <=> L-Tryptophan + D-Glyceraldehyde 3-phosphate + H2O (R02722, EC 4.2.1.20). Catalysed by tryptophan synthase alpha chain: H8R18_03850; tryptophan synthase beta chain: trpB (H8R18_03845).

[Modules complete in this genome]
- Threonine biosynthesis, aspartate => homoserine => threonine (M00018)
